Pathway: Benzoate degradation - Vulcanisaeta moutnovskia
KEGG pathway vmo00362
Organism: Vulcanisaeta moutnovskia (Prokaryotes > Archaea > Thermoproteota > Vulcanisaeta)
Projected from a reference pathway through KEGG orthologs, so not all of it need apply to this organism.
Class: Metabolism > Xenobiotics biodegradation and metabolism

## Reactions
3-Oxoadipyl-CoA => Succinyl-CoA + Acetyl-CoA. Succinyl-CoA + Acetyl-CoA <=> CoA + 3-Oxoadipyl-CoA (R00829, EC 2.3.1.16). Catalysed by acetyl-CoA acyltransferase: VMUT_0646.
3-Oxopimeloyl-CoA => Glutaryl-CoA. 3-Oxopimeloyl-CoA + CoA <=> Glutaryl-CoA + Acetyl-CoA (R05586, EC 2.3.1.16). Catalysed by acetyl-CoA acyltransferase: VMUT_0646.
Acetoacetyl-CoA => Acetyl-CoA. 2 Acetyl-CoA <=> CoA + Acetoacetyl-CoA (R00238, EC 2.3.1.16, 2.3.1.9). Catalysed by acetyl-CoA C-acetyltransferase: VMUT_0215, VMUT_0378, VMUT_1227, VMUT_1228, VMUT_1376, VMUT_2294; acetyl-CoA acyltransferase: VMUT_0646.
